EMBL GEMs Bordetella holmesii ATCC 51541: Aromatic Compounds Degradation, B Ketoadipate pathway
Organism: Bordetella holmesii ATCC 51541
7 reactions and 7 genes.
The model file names no subsystems; reactions are grouped by the subsystem or pathway that their identifiers have in BiGG, VMH, KEGG or MetaCyc, so a group may be only a fragment of its pathway.

1. Benzoate 1,2-dioxygenase, EC 1.14.12.10
   H+ + Nicotinamide adenine dinucleotide - reduced + O2 + Benzoate → Nicotinamide adenine dinucleotide + Cis-1,2-Dihydroxycyclohexa-3,5-diene-1-carboxylate  (cytosol)

2. 1,2-dihydrodihydroxybenzoate dehydrogenase, EC 1.3.1.25
   Nicotinamide adenine dinucleotide + Cis-1,2-Dihydroxycyclohexa-3,5-diene-1-carboxylate → CO2 + Nicotinamide adenine dinucleotide - reduced + Catechol  (cytosol)
   Genes: LK440_RS00110

3. Catechol 1,2-dioxygenase;, EC 1.13.11.1
   O2 + Catechol → 2 H+ + Cis,cis-Muconate  (cytosol)
   Genes: catA

4. Muconate cycloisomerase, EC 5.5.1.1
   H+ + Cis,cis-Muconate ⇌ Mucolactone  (cytosol)
   Genes: LK440_RS00125

5. Mucolactone isomerase, EC 5.3.3.4
   Mucolactone ⇌ 5-Oxo-4,5-dihydrofuran-2-acetate  (cytosol)
   Genes: catC

6. 3-oxoadipate enol-lactone hydrolase, EC 3.1.1.24
   H2O + 5-Oxo-4,5-dihydrofuran-2-acetate → H+ + 3-Oxoadipate  (cytosol)
   Genes: LK440_RS04255

7. 3-oxoadipate CoA-transferase, EC 2.8.3.6
   Succinyl-CoA + 3-Oxoadipate → 3-Oxoadipyl-CoA + Succinate  (cytosol)
   Genes: LK440_RS00325 and WP_005016617.1

Genes: LK440_RS00325, WP_005016617.1, LK440_RS00110, catA, LK440_RS00125, catC, LK440_RS04255